# Terpenoid backbone biosynthesis - Sphaerospermopsis kisseleviana
KEGG pathway skv00900
Organism: Sphaerospermopsis kisseleviana (Prokaryotes > Bacteria > Cyanobacteriota > Sphaerospermopsis)
Genes are placed on KEGG's reference pathway by orthology. The organism may not use every step.
Only part of this genome's gene assignments is listed here.
Class: Metabolism > Metabolism of terpenoids and polyketides

Terpenoids, also known as isoprenoids, are a large class of natural products consisting of isoprene (C5) units. There are two biosynthetic pathways, the mevalonate pathway and the non-mevalonate pathway or the MEP/DOXP pathway, for the terpenoid building blocks: isopentenyl diphosphate (IPP) and dimethylallyl diphosphate (DMAPP). The action of prenyltransferases then generates higher-order building blocks: geranyl diphosphate (GPP), farsenyl diphosphate (FPP), and geranylgeranyl diphosphate (GGPP), which are the precursors of monoterpenoids (C10), sesquiterpenoids (C15), and diterpenoids (C20), respectively. Condensation of these building blocks gives rise to the precursors of sterols (C30) and carotenoids (C40). The MEP/DOXP pathway is absent in higher animals and fungi, but in green plants the MEP/DOXP and mevalonate pathways co-exist in separate cellular compartments. The MEP/DOXP pathway, operating in the plastids, is responsible for the formation of essential oil monoterpenes and linalyl acetate, some sesquiterpenes, diterpenes, and carotenoids and phytol. The mevalonate pathway, operating in the cytosol, gives rise to triterpenes, sterols, and most sesquiterpenes.

## C5 isoprenoid biosynthesis, non-mevalonate pathway (module M00096, complete in this genome)
Step 1: D-Glyceraldehyde 3-phosphate + Pyruvate <=> 1-Deoxy-D-xylulose 5-phosphate. Pyruvate + D-Glyceraldehyde 3-phosphate <=> 1-Deoxy-D-xylulose 5-phosphate + CO2 (R05636, EC 2.2.1.7). Catalysed by 1-deoxy-D-xylulose-5-phosphate synthase: NIES73_26090.
Step 2: 1-Deoxy-D-xylulose 5-phosphate => 2-C-Methyl-D-erythritol 4-phosphate. 2-C-Methyl-D-erythritol 4-phosphate + NADP+ <=> 1-Deoxy-D-xylulose 5-phosphate + NADPH + H+ (R05688, EC 1.1.1.267). Catalysed by 1-deoxy-D-xylulose-5-phosphate reductoisomerase: NIES73_29500.
Step 3: 2-C-Methyl-D-erythritol 4-phosphate => 4-(Cytidine 5'-diphospho)-2-C-methyl-D-erythritol. 2-C-Methyl-D-erythritol 4-phosphate + CTP <=> 4-(Cytidine 5'-diphospho)-2-C-methyl-D-erythritol + Diphosphate (R05633, EC 2.7.7.60). Catalysed by 2-C-methyl-D-erythritol 4-phosphate cytidylyltransferase: NIES73_16230.
Step 4: 4-(Cytidine 5'-diphospho)-2-C-methyl-D-erythritol => 2-Phospho-4-(cytidine 5'-diphospho)-2-C-methyl-D-erythritol. 4-(Cytidine 5'-diphospho)-2-C-methyl-D-erythritol + ATP <=> 2-Phospho-4-(cytidine 5'-diphospho)-2-C-methyl-D-erythritol + ADP (R05634, EC 2.7.1.148). Catalysed by 4-diphosphocytidyl-2-C-methyl-D-erythritol kinase: NIES73_38180.
Step 5: 2-Phospho-4-(cytidine 5'-diphospho)-2-C-methyl-D-erythritol => 2-C-Methyl-D-erythritol 2,4-cyclodiphosphate. 2-Phospho-4-(cytidine 5'-diphospho)-2-C-methyl-D-erythritol <=> 2-C-Methyl-D-erythritol 2,4-cyclodiphosphate + CMP (R05637, EC 4.6.1.12). Catalysed by 2-C-methyl-D-erythritol 2,4-cyclodiphosphate synthase: NIES73_12050.
Step 6: 2-C-Methyl-D-erythritol 2,4-cyclodiphosphate => 1-Hydroxy-2-methyl-2-butenyl 4-diphosphate. 2-C-Methyl-D-erythritol 2,4-cyclodiphosphate + 2 Reduced ferredoxin <=> 1-Hydroxy-2-methyl-2-butenyl 4-diphosphate + H2O + 2 Oxidized ferredoxin (R08689, EC 1.17.7.1). Catalysed by (E)-4-hydroxy-3-methylbut-2-enyl-diphosphate synthase: NIES73_30250. Alternatively: 1-Hydroxy-2-methyl-2-butenyl 4-diphosphate + H2O + Oxidized flavodoxin <=> 2-C-Methyl-D-erythritol 2,4-cyclodiphosphate + Reduced flavodoxin (R10859, EC 1.17.7.3). Catalysed by (E)-4-hydroxy-3-methylbut-2-enyl-diphosphate synthase: NIES73_30250.
Step 7: 1-Hydroxy-2-methyl-2-butenyl 4-diphosphate => Isopentenyl diphosphate. 1-Hydroxy-2-methyl-2-butenyl 4-diphosphate + 2 Reduced ferredoxin + 2 H+ <=> Isopentenyl diphosphate + 2 Oxidized ferredoxin + H2O (R05884, EC 1.17.7.4). Catalysed by 4-hydroxy-3-methylbut-2-en-1-yl diphosphate reductase: NIES73_44080.
Step 8: Isopentenyl diphosphate <=> Dimethylallyl diphosphate (R01123, EC 5.3.3.2). Catalysed by isopentenyl-diphosphate Delta-isomerase: NIES73_22520.

## C10-C20 isoprenoid biosynthesis, bacteria (module M00364, complete in this genome)
Step 1: Dimethylallyl diphosphate + Isopentenyl diphosphate => Geranyl diphosphate. Dimethylallyl diphosphate + Isopentenyl diphosphate <=> Diphosphate + Geranyl diphosphate (R01658, EC 2.5.1.1). Catalysed by geranylgeranyl diphosphate synthase, type II: NIES73_34550.
Step 2: Geranyl diphosphate + Isopentenyl diphosphate => trans,trans-Farnesyl diphosphate. Geranyl diphosphate + Isopentenyl diphosphate <=> Diphosphate + trans,trans-Farnesyl diphosphate (R02003, EC 2.5.1.10). Catalysed by geranylgeranyl diphosphate synthase, type II: NIES73_34550.
Step 3: trans,trans-Farnesyl diphosphate + Isopentenyl diphosphate => Geranylgeranyl diphosphate. trans,trans-Farnesyl diphosphate + Isopentenyl diphosphate <=> Diphosphate + Geranylgeranyl diphosphate (R02061, EC 2.5.1.29). Catalysed by geranylgeranyl diphosphate synthase, type II: NIES73_34550.

## Further reactions
trans-Anhydromevalonate 5-phosphate => Isopentenyl phosphate. trans-Anhydromevalonate 5-phosphate <=> Isopentenyl phosphate + CO2 (R12895, EC 4.1.1.126). Catalysed by flavin prenyltransferase: NIES73_03060.
1-Hydroxy-2-methyl-2-butenyl 4-diphosphate => Dimethylallyl diphosphate. Dimethylallyl diphosphate + 2 Oxidized ferredoxin + H2O <=> 1-Hydroxy-2-methyl-2-butenyl 4-diphosphate + 2 Reduced ferredoxin + 2 H+ (R08210, EC 1.17.7.4). Catalysed by 4-hydroxy-3-methylbut-2-en-1-yl diphosphate reductase: NIES73_44080.
Geranyl diphosphate => all-trans-Nonaprenyl diphosphate. Geranyl diphosphate + 7 Isopentenyl diphosphate <=> all-trans-Nonaprenyl diphosphate + 7 Diphosphate (R09250, EC 2.5.1.84). Catalysed by all-trans-nonaprenyl-diphosphate synthase: NIES73_06040.
trans,trans-Farnesyl diphosphate => di-trans,poly-cis-Undecaprenyl diphosphate. trans,trans-Farnesyl diphosphate + 8 Isopentenyl diphosphate <=> di-trans,poly-cis-Undecaprenyl diphosphate + 8 Diphosphate (R06447, EC 2.5.1.31). Catalysed by undecaprenyl diphosphate synthase: NIES73_34850.
Geranylgeranyl diphosphate => Phytyl diphosphate. Geranylgeranyl diphosphate + 3 H+ + 3 NADPH <=> Phytyl diphosphate + 3 NADP+ (R02063, EC 1.3.1.83). Catalysed by geranylgeranyl diphosphate/geranylgeranyl-bacteriochlorophyllide a reductase: NIES73_01580.
Geranylgeranyl diphosphate => all-trans-Nonaprenyl diphosphate. Geranylgeranyl diphosphate + 5 Isopentenyl diphosphate <=> all-trans-Nonaprenyl diphosphate + 5 Diphosphate (R09251, EC 2.5.1.85). Catalysed by all-trans-nonaprenyl-diphosphate synthase: NIES73_06040.

## Modules complete in this genome
C10-C20 isoprenoid biosynthesis, bacteria (M00364)
C5 isoprenoid biosynthesis, non-mevalonate pathway (M00096)
